Nitrate reduction (assimilation) in Marinomonas mediterranea MMB-1

Class: Nitrogen metabolism. Proteins placed by automatic annotation (unreviewed entries).

Other members. Genes: Marme_3858 (F2JXS0)
